UDP-alpha-D-glucuronate biosynthesis in Aurantiacibacter atlanticus

Class: Nucleotide-sugar biosynthesis. Proteins placed by automatic annotation (unreviewed entries).

Sub-pathway: UDP-alpha-D-glucuronate from UDP-alpha-D-glucose
Step 1 of 1: UDP-glucose 6-dehydrogenase (EC 1.1.1.22). Genes: CP97_11960 (A0A0H4VE28)
  UDP-alpha-D-glucose + 2 NAD(+) + H2O = UDP-alpha-D-glucuronate + 2 NADH + 3 H(+) [RHEA:23596]
